Organism: Selaginella moellendorffii
Source: MapMan bin assignment (PLAZA 5.0)

Genes assigned to this bin (1):
- SMO266G0070

MapMan bin: Vesicle trafficking > Golgi-ER retrograde trafficking > vesicle tethering > COG tethering complex > component COG5
Identifier: 22.2.3.1.5
Parent bin: Vesicle trafficking > Golgi-ER retrograde trafficking > vesicle tethering > COG tethering complex
